alpha-Linolenic acid metabolism - Pseudolysobacter antarcticus
KEGG pathway xbc00592
Organism: Pseudolysobacter antarcticus (Prokaryotes > Bacteria > other Gammaproteobacteria > Pseudolysobacter)
Genes are placed on KEGG's reference pathway by orthology. The organism may not use every step.
Only part of this genome's gene assignments is listed here.
Class: Metabolism > Lipid metabolism

Reactions:
- 3-Oxo-OPC8-CoA => OPC6-CoA. OPC6-CoA + Acetyl-CoA <=> CoA + 3-Oxo-OPC8-CoA (R07891, EC 2.3.1.16). Catalysed by acetyl-CoA acyltransferase: ELE36_09860.
- 3-Oxo-OPC6-CoA => OPC4-CoA. OPC4-CoA + Acetyl-CoA <=> CoA + 3-Oxo-OPC6-CoA (R07895, EC 2.3.1.16). Catalysed by acetyl-CoA acyltransferase: ELE36_09860.
- 3-Oxo-OPC4-CoA => (+)-7-Isojasmonic acid CoA. (+)-7-Isojasmonic acid CoA + Acetyl-CoA <=> CoA + 3-Oxo-OPC4-CoA (R07899, EC 2.3.1.16). Catalysed by acetyl-CoA acyltransferase: ELE36_09860.
- Phosphatidylcholine => (9Z,12Z,15Z)-Octadecatrienoic acid. Phosphatidylcholine + H2O <=> 1-Acyl-sn-glycero-3-phosphocholine + (9Z,12Z,15Z)-Octadecatrienoic acid (R07859, EC 3.1.1.4). Catalysed by phospholipase A1/A2: ELE36_10725.
- Phosphatidylcholine => (9Z,12Z,15Z)-Octadecatrienoic acid. Phosphatidylcholine + H2O <=> 2-Acyl-sn-glycero-3-phosphocholine + (9Z,12Z,15Z)-Octadecatrienoic acid (R07860, EC 3.1.1.32). Catalysed by phospholipase A1/A2: ELE36_10725.
